Organism: Rubneribacter badeniensis. Proteins placed by automatic annotation (unreviewed entries).

Member: ribonucleoside-diphosphate reductase (EC 1.17.4.1). Genes: C2L80_05725 (A0A2K2U5H9), C2L80_05730 (A0A2K2U5T0)
  a 2'-deoxyribonucleoside 5'-diphosphate + [thioredoxin]-disulfide + H2O = a ribonucleoside 5'-diphosphate + [thioredoxin]-dithiol [RHEA:23252]

Pathway: DNA replication (genetic information processing) in Rubneribacter badeniensis.
